# Acarbose and validamycin biosynthesis - Streptococcus viridans
KEGG pathway svf00525
Organism: Streptococcus viridans (Prokaryotes > Bacteria > Bacilli > Streptococcus)
Genes are placed on KEGG's reference pathway by orthology. The organism may not use every step.
Class: Metabolism > Biosynthesis of other secondary metabolites

## Reactions
D-Glucose 1-phosphate => dTDP-glucose. dTTP + D-Glucose 1-phosphate <=> Diphosphate + dTDP-glucose (R02328, EC 2.7.7.24). Catalysed by glucose-1-phosphate thymidylyltransferase: rmlA (NCTC3166_00885).
dTDP-glucose => dTDP-4-oxo-6-deoxy-D-glucose. dTDP-glucose <=> dTDP-4-oxo-6-deoxy-D-glucose + H2O (R06513, EC 4.2.1.46). Catalysed by dTDP-glucose 4,6-dehydratase: rmlB (NCTC3166_00887).
